Lipoprotein biosynthesis (diacylglyceryl transfer) in Neisseria animaloris

Class: Protein modification. Proteins placed by automatic annotation (unreviewed entries).

Member: phosphatidylglycerol--prolipoprotein diacylglyceryl transferase (EC 2.5.1.145). Genes: lgt (NCTC12227_00773, A0A3S4ZBR9)
  L-cysteinyl-[prolipoprotein] + a 1,2-diacyl-sn-glycero-3-phospho-(1'-sn-glycerol) = an S-1,2-diacyl-sn-glyceryl-L-cysteinyl-[prolipoprotein] + sn-glycerol 1-phosphate + H(+) [RHEA:56712]
